# LPERR03G27440 targets

Organism: Leersia perrieri
Source: PlantRegMap
Method: promoter motif matches that lie in conserved elements or pass the FunTFBS conservation filter

Targets with a functional binding site (FunTFBS) (13):
LPERR05G22480, LPERR09G02380, LPERR06G03970, LPERR02G01370, LPERR06G23360, LPERR11G12070, LPERR01G05560, LPERR09G11760, LPERR07G22750, LPERR11G06620, LPERR04G25360, LPERR07G06180, LPERR01G23870

Targets with a motif in a conserved element (81):
EPlLPEG00000000208 LPERR01G03480 LPERR01G04630 LPERR01G04800 LPERR01G05450 LPERR01G06590 LPERR01G07360 LPERR01G07370 LPERR01G15300 LPERR01G23040 LPERR01G28980 LPERR01G29540 LPERR01G30930 LPERR02G00940 LPERR02G06430 LPERR02G14210 LPERR02G18620 LPERR02G26780 LPERR03G01120 LPERR03G03780 LPERR03G05250 LPERR03G05450 LPERR03G09070 LPERR03G10270 LPERR03G12670
LPERR03G14820 LPERR03G15240 LPERR03G19730 LPERR03G23010 LPERR03G24070 LPERR03G25150 LPERR03G27780 LPERR03G30480 LPERR03G31250 LPERR03G31770 LPERR03G33240 LPERR03G34560 LPERR03G34950 LPERR03G35080 LPERR04G03380 LPERR04G09100 LPERR04G09690 LPERR04G11400 LPERR04G14990 LPERR04G15760 LPERR04G20460 LPERR04G21990 LPERR05G05460 LPERR05G08530 LPERR05G10750
LPERR05G12270 LPERR05G12450 LPERR05G14220 LPERR05G14950 LPERR05G15110 LPERR05G16980 LPERR05G18050 LPERR05G18790 LPERR05G21800 LPERR06G02210 LPERR06G05120 LPERR06G09940 LPERR06G10550 LPERR06G23430 LPERR07G02160 LPERR07G18800 LPERR08G01020 LPERR08G18670 LPERR08G18970 LPERR08G20170 LPERR09G08720 LPERR09G09990 LPERR09G10640 LPERR10G08090 LPERR10G11990
LPERR10G12350 LPERR10G14550 LPERR11G05280 LPERR11G15300 LPERR12G03340 LPERR12G08780
